# Quorum sensing - Spirosoma pollinicola
KEGG pathway spir02024
Organism: Spirosoma pollinicola (Prokaryotes > Bacteria > Bacteroidota > Spirosoma)
Derived from the reference map by orthology, which does not show that the pathway is active here.
Class: Cellular Processes > Cellular community - prokaryotes

## Genes
CWM47_29680: anthranilate synthase component I [K01657; EC 4.1.3.27]
CWM47_29675: aminodeoxychorismate/anthranilate synthase component II [K01658; EC 4.1.3.27]
CWM47_26390: hypothetical protein [K12990; EC 2.4.1.-]
CWM47_19815: PhzF family phenazine biosynthesis protein [K06998; EC 5.3.3.17]
CWM47_16120: long-chain-fatty-acid--CoA ligase [K01897; EC 6.2.1.3]
CWM47_19840: long-chain fatty acid--CoA ligase [K01897; EC 6.2.1.3]
CWM47_22855: hypothetical protein [K01897; EC 6.2.1.3]
CWM47_04130: mannan endo-1,4-beta-mannosidase [K01218; EC 3.2.1.78]
CWM47_11860: hypothetical protein [K01218; EC 3.2.1.78]
CWM47_18020: beta-mannosidase [K01218; EC 3.2.1.78]
CWM47_34345: glycoside hydrolase [K01218; EC 3.2.1.78]
ribD (CWM47_25665): bifunctional diaminohydroxyphosphoribosylaminopyrimidine deaminase/5-amino-6-(5-phosphoribosylamino)uracil reductase RibD [K11752; EC 3.5.4.26, 1.1.1.193]
CWM47_12355: hypothetical protein [K09936]
CWM47_03095: RND transporter [K18139]
CWM47_18560: RND transporter [K18139]
CWM47_25505: peptidase C39 [K20344]
CWM47_14520: membrane protein insertase YidC [K03217]
CWM47_11085: protein translocase subunit SecDF [K12257]
secE (CWM47_04850): preprotein translocase subunit SecE [K03073]
CWM47_02120: preprotein translocase subunit SecG [K03075]
CWM47_15710: preprotein translocase subunit SecY [K03076]
yajC (CWM47_23405): preprotein translocase subunit YajC [K03210]
secA (CWM47_26335): preprotein translocase subunit SecA [K03070; EC 7.4.2.8]
CWM47_15140: signal recognition particle-docking protein FtsY [K03110]
CWM47_23960: signal recognition particle protein [K03106; EC 3.6.5.4]
CWM47_16045: DNA-binding response regulator [K07692]
CWM47_19515: phospholipase C, phosphocholine-specific [K01114; EC 3.1.4.3]
